AMP biosynthesis via de novo pathway in Hominimerdicola alba 8

Class: Purine metabolism. Proteins placed by automatic annotation (unreviewed entries).

Sub-pathway: AMP from IMP
Step 1 of 2: adenylosuccinate synthase (EC 6.3.4.4). Genes: purA (CUS_7764, E9SG43)
  IMP + L-aspartate + GTP = N(6)-(1,2-dicarboxyethyl)-AMP + GDP + phosphate + 2 H(+) [RHEA:15753]
Step 2 of 2: adenylosuccinate lyase (EC 4.3.2.2). Genes: purB (CUS_8005, E9SAP3)
  N(6)-(1,2-dicarboxyethyl)-AMP = fumarate + AMP [RHEA:16853]
  (2S)-2-[5-amino-1-(5-phospho-beta-D-ribosyl)imidazole-4-carboxamido]succinate = 5-amino-1-(5-phospho-beta-D-ribosyl)imidazole-4-carboxamide + fumarate [RHEA:23920]
